A KEGG organism pathway
Organism: Paraglaciecola sp. T6c (Prokaryotes > Bacteria > other Gammaproteobacteria > Paraglaciecola)
Derived from the reference map by orthology, which does not show that the pathway is active here.

Interactions and regulation (reference wiring, genes placed by orthology)
Key: -> activation, -| inhibition, => induced expression, =| repressed expression, --- binding, -+- dissociation, ..> indirect effect, -/- lost interaction, ... state change.
Orthophosphate is linked to the complex of Patl_3315 [pstB] + Patl_3316 [pstA] + Patl_3317 [pstC] + Patl_3318 [pstS] (relation type not given)
Nitrate/Nitrite/Cyanate is linked to the complex of Patl_2415 [nrtC] + Patl_2416 [nrtB] + Patl_2417 [nrtA] (relation type not given)
Capsular polysaccharide is linked to the complex of Patl_3240 [kpsM] + Patl_3239 [kpsT] + Patl_3238 [kpsE] (relation type not given)
Sodium cation is linked to the complex of Patl_2951 [natA] + Patl_2950 [natB] (relation type not given)
Fe3+ is linked to the complex of Patl_1598 [afuC] + Patl_1597 [afuB] + Patl_1596 [afuA] (relation type not given)
Molybdate is linked to the complex of Patl_2046 [modF] + Patl_2153 [modB] + Patl_2154 [modA] (relation type not given)
Lipoprotein is linked to the complex of Patl_2361 [lolD] + Patl_1727 [lolC_E_F]/Patl_2360 [lolC_E_F] (relation type not given)
Lipopolysaccharide is linked to the complex of Patl_0567 [lptB] + Patl_3560 [lptG] + Patl_3561 [lptF] (relation type not given)
Heme is linked to the complex of Patl_3256 [ccmA] + Patl_3255 [ccmB] + Patl_3254 [ccmC] (relation type not given)
Maltose/Maltodextrin is linked to Patl_1576 [malK]/Patl_4119 [malK] (relation type not given)
Galactose oligosaccharide/Cyclomaltodextrin/Maltodextrin is linked to Patl_1576 [malK]/Patl_4119 [malK] (relation type not given)
Mannitol/D-Sorbitol is linked to the complex of Patl_1576 [malK]/Patl_4119 [malK] + Patl_4118 [smoG] + Patl_4117 [smoF] + Patl_4116 [smoE] (relation type not given)
alpha,alpha-Trehalose/Maltose is linked to Patl_1576 [malK]/Patl_4119 [malK] (relation type not given)
Phospholipid is linked to the complex of Patl_0561 [mlaF] + Patl_0560 [mlaE] + Patl_0558 [mlaC] + Patl_0559 [mlaD] + Patl_0557 [mlaB] (relation type not given)
Vitamin B12 is linked to Patl_1133 [btuF] (relation type not given)

Genes
Patl_2417: putative nitrate transport protein [K15576]
Patl_2416: binding-protein-dependent transport systems inner membrane component [K15577]
Patl_2415: nitrate ABC transporter, ATPase subunits C and D [K15578; EC 7.3.2.4]
Patl_2154: molybdenum ABC transporter, periplasmic molybdate-binding protein [K02020]
Patl_2153: molybdate ABC transporter, inner membrane subunit [K02018]
Patl_2046: ABC transporter related protein [K05776]
Patl_1596: extracellular solute-binding protein, family 1 [K02012]
Patl_1597: binding-protein-dependent transport systems inner membrane component [K02011]
Patl_1598: ABC transporter related protein [K02010; EC 7.2.2.7]
Patl_1576: carbohydrate ABC transporter ATP-binding protein, CUT1 family [K10111; EC 7.5.2.-]
Patl_4119: mannitol ABC transporter ATP-binding protein / sorbitol ABC transporter ATP-binding protein [K10111; EC 7.5.2.-]
Patl_4116: mannitol-binding protein / sorbitol-binding protein [K10227]
Patl_4117: mannitol ABC transporter membrane protein / sorbitol ABC transporter membrane protein [K10228]
Patl_4118: mannitol ABC transporter membrane protein / sorbitol ABC transporter membrane protein [K10229]
Patl_0558: toluene tolerance [K07323]
Patl_0559: Mammalian cell entry related protein [K02067]
Patl_0560: protein of unknown function DUF140 [K02066]
Patl_0557: anti-sigma-factor antagonist [K07122]
Patl_0561: ABC transporter related protein [K02065]
Patl_3318: phosphate ABC transporter substrate-binding protein, PhoT family [K02040]
Patl_3317: phosphate ABC transporter membrane protein 1, PhoT family [K02037]
Patl_3316: phosphate ABC transporter membrane protein 2, PhoT family [K02038]
Patl_3315: phosphate ABC transporter ATP-binding protein, PhoT family [K02036; EC 7.3.2.1]
Patl_3006: extracellular solute-binding protein, family 5 [K19226]
Patl_3007: binding-protein-dependent transport systems inner membrane component [K19227]
Patl_3008: binding-protein-dependent transport systems inner membrane component [K19228]
Patl_3009: oligopeptide/dipeptide ABC transporter, ATPase subunit [K19229]
Patl_3010: ABC transporter related protein [K19230]
Patl_1133: periplasmic binding protein [K06858]
Patl_3238: lipopolysaccharide biosynthesis [K10107]
Patl_3240: ABC-2 type transporter [K09688]
Patl_3239: ABC transporter related protein [K09689; EC 7.6.2.12]
Patl_2950: ABC-type Na+ efflux pump, permease component [K09696]
Patl_2951: ABC transporter related protein [K09697; EC 7.2.2.4]
Patl_1727: lipoprotein releasing system, transmembrane protein, LolC/E family [K09808]
Patl_2360: lipoprotein releasing system, transmembrane protein, LolC/E family [K09808]
Patl_2361: lipoprotein releasing system, ATP-binding protein [K09810; EC 7.6.2.-]
Patl_3253: Heme exporter protein D (CcmD) [K02196]
Patl_3254: heme exporter protein CcmC [K02195]
Patl_3255: heme exporter protein CcmB [K02194]
Patl_3256: heme exporter protein CcmA [K02193; EC 7.6.2.5]
Patl_3561: permease YjgP/YjgQ [K07091]
Patl_3560: permease YjgP/YjgQ [K11720]
Patl_0567: ABC transporter related protein [K06861; EC 7.5.2.5]
Patl_3946: cell division protein FtsX [K09811]
Patl_3945: cell division ATP-binding protein FtsE [K09812]
Patl_1780: lipid A ABC exporter, fused ATPase and inner membrane subunits MsbA [K11085; EC 7.5.2.6]
Patl_1701: ABC transporter related protein [K24821]
Patl_0591: ABC transporter related protein [K18893]
Patl_2660: ABC transporter related protein [K12541]
Patl_1456: ABC transporter related protein [K16012]
Patl_1455: ABC transporter related protein [K16013]

The pathway described above: ABC transporters - Paraglaciecola sp. T6c
KEGG pathway pat02010
Class: Environmental Information Processing > Membrane transport
